One subsystem of AGORA2 Ureibacillus thermosphaericus str Thermo BF, a genome-scale metabolic model of Ureibacillus thermosphaericus str Thermo BF, version 2.01: 11 reactions and 14 genes.

1. adenylsuccinate lyase, EC 4.3.2.2
   N6-(1,2-Dicarboxyethyl)-AMP ⇌ AMP + Fumarate  (cytosol)
   Genes: 1160707.3.peg.1939

2. adenylosuccinate lyase, EC 4.3.2.2
   (S)-2-[5-Amino-1-(5-phospho-D-ribosyl)imidazole-4-carboxamido]succinate ⇌ 5-Amino-1-(5-Phospho-D-ribosyl)imidazole-4-carboxamide + Fumarate  (cytosol)
   Genes: 1160707.3.peg.1939

3. Phosphoribosylaminoimidazolecarboxamide Formyltransferase, EC 2.1.2.3
   10-Formyltetrahydrofolate + 5-Amino-1-(5-Phospho-D-ribosyl)imidazole-4-carboxamide ⇌ 5-Formamido-1-(5-phospho-D-ribosyl)imidazole-4-carboxamide + 5,6,7,8-Tetrahydrofolate  (cytosol)
   Genes: 1160707.3.1931_12.peg

4. IMP Cyclohydrolase, EC 2.1.2.3, 3.5.4.10
   Water + IMP ⇌ 5-Formamido-1-(5-phospho-D-ribosyl)imidazole-4-carboxamide  (cytosol)
   Genes: 1160707.3.1931_12.peg

5. Glutamine Phosphoribosyldiphosphate Amidotransferase, EC 2.4.2.14
   L-glutamine + Water + 5-Phospho-alpha-D-ribose 1-diphosphate → L-glutamate + Diphosphate + 5-Phospho-beta-D-ribosylamine  (cytosol)
   Genes: 1160707.3.1934.peg

6. phosphoribosylglycinamide synthetase, EC 6.3.4.13
   ATP + Glycine + 5-Phospho-beta-D-ribosylamine → ADP + N1-(5-Phospho-D-ribosyl)glycinamide + proton + hydrogenphosphate  (cytosol)
   Genes: 1160707.3.1930.peg

7. phosphoribosylglycinamide formyltransferase, irreversible, EC 2.1.2.2
   10-Formyltetrahydrofolate + N1-(5-Phospho-D-ribosyl)glycinamide → N2-Formyl-N1-(5-phospho-D-ribosyl)glycinamide + proton + 5,6,7,8-Tetrahydrofolate  (cytosol)
   Genes: 1160707.3.1225_3.peg or 1160707.3.1932_3.peg

8. Phosphoribosylformylglycinamidine Synthase, EC 6.3.5.3
   ATP + N2-Formyl-N1-(5-phospho-D-ribosyl)glycinamide + L-glutamine + Water → ADP + 2-(Formamido)-N1-(5-phospho-D-ribosyl)acetamidine + L-glutamate + proton + hydrogenphosphate  (cytosol)
   Genes: 1160707.3.1935_5.peg or 1160707.3.1936_6.peg or 1160707.3.1937_7.peg

9. phosphoribosylaminoimidazole synthase, EC 6.3.3.1
   ATP + 2-(Formamido)-N1-(5-phospho-D-ribosyl)acetamidine → ADP + 5-amino-1-(5-phospho-D-ribosyl)imidazole + 2 proton + hydrogenphosphate  (cytosol)
   Genes: 1160707.3.1933_8.peg

10. Phosphoribosylaminoimidazole carboxylase, EC 4.1.1.21
   5-amino-1-(5-phospho-D-ribosyl)imidazole + ATP + Bicarbonate → 5-amino-1-(5-phospho-D-ribosyl)imidazole-4-carboxylate + ADP + proton + hydrogenphosphate  (cytosol)
   Genes: 1160707.3.1940_9.peg or 1160707.3.1941_22.peg

11. phosphoribosylaminoimidazolesuccinocarboxamide synthase, EC 6.3.2.6
   5-amino-1-(5-phospho-D-ribosyl)imidazole-4-carboxylate + L-aspartate + ATP → (S)-2-[5-Amino-1-(5-phospho-D-ribosyl)imidazole-4-carboxamido]succinate + ADP + proton + hydrogenphosphate  (cytosol)
   Genes: 1160707.3.1409_10.peg or 1160707.3.1938_10.peg

Genes: 1160707.3.peg.1939, 1160707.3.1931_12.peg, 1160707.3.1940_9.peg, 1160707.3.1941_22.peg, 1160707.3.1225_3.peg, 1160707.3.1932_3.peg, 1160707.3.1934.peg, 1160707.3.1930.peg, 1160707.3.1933_8.peg, 1160707.3.1409_10.peg, 1160707.3.1938_10.peg, 1160707.3.1935_5.peg, 1160707.3.1936_6.peg, 1160707.3.1937_7.peg

Subsystem: Purine synthesis